Nucleotide interconversion in Enterococcus faecalis ERR2230105
Subsystem of AGORA2 Enterococcus faecalis ERR2230105, a genome-scale metabolic model of Enterococcus faecalis ERR2230105, version 2.01. It holds 61 reactions and 30 genes.

1. 2,3-Cyclic UMP 3-nucleotidohydrolase (23PDE2), EC 3.1.4.16
   2,3-cyclic UMP(1-) + H2O -> 3-UMP(2-) + H+  (cytosol)
   Genes: ERR2230105.contigs.RAST.CDS.1407 or ERR2230105.contigs.RAST.CDS.61

2. 2,3-Cyclic CMP 3-nucleotidohydrolase (23PDE4), EC 3.1.4.16
   2,3-Cyclic CMP + H2O -> 3-cmp + H+  (cytosol)
   Genes: ERR2230105.contigs.RAST.CDS.1407 or ERR2230105.contigs.RAST.CDS.61

3. 2,3-Cyclic AMP 3-nucleotidohydrolase (23PDE7), EC 3.1.4.16
   2,3-Cyclic AMP + H2O -> 3-AMP(2-) + H+  (cytosol)
   Genes: ERR2230105.contigs.RAST.CDS.61 or ERR2230105.contigs.RAST.CDS.1407

4. 2,3-Cyclic GMP 3-nucleotidohydrolase (23PDE9), EC 3.1.4.16
   2,3-Cyclic GMP + H2O -> 3-GMP + H+  (cytosol)
   Genes: ERR2230105.contigs.RAST.CDS.61 or ERR2230105.contigs.RAST.CDS.1407

5. Adenylate Kinase (ADK1), EC 2.7.4.3
   AMP + ATP <-> 2 ADP  (cytosol)
   Genes: ERR2230105.contigs.RAST.CDS.341

6. adenylate kinase (Inorganic triphosphate) (ADK2), EC 2.7.4.3
   AMP + triphosphate(5-) <-> ADP + Diphosphate  (cytosol)
   Genes: ERR2230105.contigs.RAST.CDS.341

7. Adenylate Cyclase (ADNCYC), EC 4.6.1.1
   ATP -> 3,5-cyclic AMP(1-) + Diphosphate  (cytosol)
   Genes: ERR2230105.contigs.RAST.CDS.1885 or ERR2230105.contigs.RAST.CDS.1885

8. ADPribose Diphosphatase (ADPRDP), EC 3.6.1.13
   ADPribose + H2O -> AMP + 2 H+ + alpha-D-Ribose 5-phosphate  (cytosol)
   Genes: ERR2230105.contigs.RAST.CDS.1296

9. 3, 5-Bisphosphate Nucleotidase (BPNT), EC 3.1.3.7, 3.1.3.97
   H2O + adenosine 3,5-bismonophosphate(4-) -> AMP + phosphate  (cytosol)

10. ATPcytidine 5-Phosphotransferase (CYTDK1), EC 2.7.1.213, 2.7.1.48
   ATP + Cytidine -> ADP + CMP + H+  (cytosol)
   Genes: ERR2230105.contigs.RAST.CDS.574

11. cytidine kinase (GTP) (CYTDK2), EC 2.7.1.213, 2.7.1.48
   Cytidine + GTP -> CMP + GDP + H+  (cytosol)
   Genes: ERR2230105.contigs.RAST.CDS.574

12. Cytidylate Kinase (CMP) (CYTK1), EC 2.7.4.14, 2.7.4.25
   ATP + CMP <-> ADP + CDP  (cytosol)
   Genes: ERR2230105.contigs.RAST.CDS.2710

13. Nucleoside-Diphosphate Kinase (ATP:CDP) (NDPK3), EC 2.7.4.6
   ATP + CDP <-> ADP + CTP  (cytosol)
   Genes: ERR2230105.contigs.RAST.CDS.897

14. ribonucleoside-triphosphate reductase (CTP) (RNTR3), EC 1.17.4.2
   CTP + Reduced thioredoxin -> dCTP + H2O + Oxidized thioredoxin  (cytosol)
   Genes: ERR2230105.contigs.RAST.CDS.1244

15. Nucleoside-Diphosphate Kinase (ATP:dCDP) (NDPK7), EC 2.7.4.6
   ATP + dCDP <-> ADP + dCTP  (cytosol)
   Genes: ERR2230105.contigs.RAST.CDS.897

16. Ribonucleoside-Diphosphate Reductase (CDP) (RNDR3), EC 1.17.4.1
   CDP + Reduced thioredoxin -> dCDP + H2O + Oxidized thioredoxin  (cytosol)
   Genes: (ERR2230105.contigs.RAST.CDS.2770 or ERR2230105.contigs.RAST.CDS.962) and ERR2230105.contigs.RAST.CDS.964 and ERR2230105.contigs.RAST.CDS.963

17. Cytidylate Kinase (dCMP) (CYTK2), EC 2.7.4.13, 2.7.4.14, 2.7.4.25
   ATP + dCMP <-> ADP + dCDP  (cytosol)
   Genes: ERR2230105.contigs.RAST.CDS.2710

18. Deoxyuridine Kinase (ATP:Deoxyuridine) (DURIK1), EC 2.7.1.145, 2.7.1.21
   ATP + Deoxyuridine -> ADP + dUMP + H+  (cytosol)
   Genes: ERR2230105.contigs.RAST.CDS.1781

19. Thymidylate Synthase (TMDS), EC 2.1.1.45
   dUMP + 5,10-Methylenetetrahydrofolate -> 7,8-Dihydrofolate + dTMP  (cytosol)
   Genes: ERR2230105.contigs.RAST.CDS.2682

20. DTMP Kinase (DTMPK), EC 2.7.4.12, 2.7.4.13, 2.7.4.9
   ATP + dTMP -> ADP + dTDP  (cytosol)
   Genes: ERR2230105.contigs.RAST.CDS.1234

21. Nucleoside-Diphosphate Kinase (ATP:dTDP) (NDPK4), EC 2.7.4.6
   ATP + dTDP <-> ADP + dTTP  (cytosol)
   Genes: ERR2230105.contigs.RAST.CDS.897

22. Deoxyuridine Phosphorylase (DURIPP), EC 2.4.2.1, 2.4.2.2, 2.4.2.3, 2.4.2.4
   Deoxyuridine + phosphate <-> 2-Deoxy-D-ribose 1-phosphate + uracil  (cytosol)
   Genes: (ERR2230105.contigs.RAST.CDS.302 or ERR2230105.contigs.RAST.CDS.303) or ERR2230105.contigs.RAST.CDS.292

23. Guanylate Kinase (GMP:ATP) (GK1), EC 2.7.4.8
   ATP + GMP <-> ADP + GDP  (cytosol)
   Genes: ERR2230105.contigs.RAST.CDS.1818 or ERR2230105.contigs.RAST.CDS.1116

24. GMP Reductase (GMPR), EC 1.7.1.7
   GMP + 2 H+ + NADPH -> IMP + NADP+ + Ammonium  (cytosol)
   Genes: ERR2230105.contigs.RAST.CDS.1705

25. Adenylosuccinate Synthase (ADSS), EC 6.3.4.4
   L-aspartate + GTP + IMP -> N6-(1,2-Dicarboxyethyl)-AMP + GDP + 2 H+ + phosphate  (cytosol)
   Genes: ERR2230105.contigs.RAST.CDS.1365

26. IMP Dehydrogenase (IMPD), EC 1.1.1.205
   H2O + IMP + NAD+ -> H+ + NADH + Xanthosine 5-phosphate  (cytosol)
   Genes: ERR2230105.contigs.RAST.CDS.1314

27. 5-Nucleotidase (XMP) (NTD10), EC 3.1.3.5
   H2O + Xanthosine 5-phosphate -> phosphate + xanthosine  (cytosol)
   Genes: ERR2230105.contigs.RAST.CDS.1407

28. Purine-Nucleoside Phosphorylase (Xanthosine) (PUNP7), EC 2.4.2.-, 2.4.2.1
   phosphate + xanthosine <-> alpha-D-Ribose 1-phosphate + Xanthine  (cytosol)
   Genes: ERR2230105.contigs.RAST.CDS.302 or ERR2230105.contigs.RAST.CDS.303

29. Purine-Nucleoside Phosphorylase (Adenosine) (PUNP1), EC 2.4.2.1
   Adenosine + phosphate <-> Adenine + alpha-D-Ribose 1-phosphate  (cytosol)
   Genes: ERR2230105.contigs.RAST.CDS.302 or ERR2230105.contigs.RAST.CDS.303

30. adenine deaminase (ADD), EC 3.5.4.2
   Adenine + H2O + H+ -> Hypoxanthine + Ammonium  (cytosol)
   Genes: ERR2230105.contigs.RAST.CDS.2189

31. hypoxanthine dehydrogenase (HXAND), EC 1.17.1.4
   H2O + Hypoxanthine + NAD+ -> H+ + NADH + Xanthine  (cytosol)
   Genes: ERR2230105.contigs.RAST.CDS.1795 or ERR2230105.contigs.RAST.CDS.1795

32. Xanthosine hydrolase (XTSNH), EC 3.2.2.8
   H2O + xanthosine -> D-ribose + Xanthine  (cytosol)
   Genes: ERR2230105.contigs.RAST.CDS.1928

33. Inosine hydrolase (INSH), EC 3.2.2.8
   H2O + Inosine -> Hypoxanthine + D-ribose  (cytosol)
   Genes: ERR2230105.contigs.RAST.CDS.1928

34. Nucleoside-Diphosphate Kinase (ATP:GDP) (NDPK1), EC 2.7.4.6
   ATP + GDP <-> ADP + GTP  (cytosol)
   Genes: ERR2230105.contigs.RAST.CDS.897

35. Nucleoside-Diphosphate Kinase (ATP:UDP) (NDPK2), EC 2.7.4.6
   ATP + UDP <-> ADP + UTP  (cytosol)
   Genes: ERR2230105.contigs.RAST.CDS.897

36. CTP Synthase (NH3) (CTPS1), EC 6.3.4.2
   ATP + Ammonium + UTP -> ADP + CTP + 2 H+ + phosphate  (cytosol)
   Genes: ERR2230105.contigs.RAST.CDS.2120

37. UTPcytidine 5-phosphotransferase (CYTDK4), EC 2.7.1.48
   Cytidine + UTP -> CMP + H+ + UDP  (cytosol)
   Genes: ERR2230105.contigs.RAST.CDS.574

38. ribonucleoside-triphosphate reductase (UTP) (RNTR4), EC 1.17.4.2
   Reduced thioredoxin + UTP -> dUTP + H2O + Oxidized thioredoxin  (cytosol)
   Genes: ERR2230105.contigs.RAST.CDS.1244

39. Nucleoside-Diphosphate Kinase (ATP:dUDP) (NDPK6), EC 2.7.4.6
   ATP + dUDP <-> ADP + dUTP  (cytosol)
   Genes: ERR2230105.contigs.RAST.CDS.897

40. 5-Nucleotidase (AMP) (NTD7), EC 3.1.3.5
   AMP + H2O -> Adenosine + phosphate  (cytosol)
   Genes: ERR2230105.contigs.RAST.CDS.1407

41. 5-Nucleotidase (GMP) (NTD9), EC 3.1.3.5
   GMP + H2O -> Guanosine + phosphate  (cytosol)
   Genes: ERR2230105.contigs.RAST.CDS.1407

42. Guanosine ribohydrolase (GNNUC), EC 3.2.2.1
   Guanosine + H2O -> Guanine + D-ribose  (cytosol)
   Genes: ERR2230105.contigs.RAST.CDS.1928

43. Ribonucleoside-Diphosphate Reductase (ADP) (RNDR1), EC 1.17.4.1
   ADP + Reduced thioredoxin -> dADP + H2O + Oxidized thioredoxin  (cytosol)
   Genes: ERR2230105.contigs.RAST.CDS.963 and (ERR2230105.contigs.RAST.CDS.2770 or ERR2230105.contigs.RAST.CDS.962) and ERR2230105.contigs.RAST.CDS.964

44. guanylate kinase (GMPdATP) (GK2), EC 2.7.4.8
   dATP + GMP <-> dADP + GDP  (cytosol)
   Genes: ERR2230105.contigs.RAST.CDS.1116 or ERR2230105.contigs.RAST.CDS.1818

45. Nucleoside-Diphosphate Kinase (ATP:dADP) (NDPK8), EC 2.7.4.6
   ATP + dADP <-> ADP + dATP  (cytosol)
   Genes: ERR2230105.contigs.RAST.CDS.897

46. ATP:AMP Phosphotransferase Ec:2.7.4.11 (r0345)
   ATP + dAMP(2-) <-> ADP + dADP  (cytosol)
   Genes: ERR2230105.contigs.RAST.CDS.341

47. Ribonucleoside-Diphosphate Reductase (GDP) (RNDR2), EC 1.17.4.1
   GDP + Reduced thioredoxin -> dGDP + H2O + Oxidized thioredoxin  (cytosol)
   Genes: ERR2230105.contigs.RAST.CDS.963 and (ERR2230105.contigs.RAST.CDS.962 or ERR2230105.contigs.RAST.CDS.2770) and ERR2230105.contigs.RAST.CDS.964

48. Deoxyguanylate Kinase (dGMP:ATP) (DGK1), EC 2.7.4.12, 2.7.4.13, 2.7.4.8
   ATP + dGMP <-> ADP + dGDP  (cytosol)
   Genes: ERR2230105.contigs.RAST.CDS.1116 or ERR2230105.contigs.RAST.CDS.1818

49. Nucleoside-Diphosphate Kinase (ATP:dGDP) (NDPK5), EC 2.7.4.6
   ATP + dGDP <-> ADP + dGTP  (cytosol)
   Genes: ERR2230105.contigs.RAST.CDS.897

50. Ribonucleoside-Diphosphate Reductase (UDP) (RNDR4), EC 1.17.4.1
   Reduced thioredoxin + UDP -> dUDP + H2O + Oxidized thioredoxin  (cytosol)
   Genes: ERR2230105.contigs.RAST.CDS.963 and (ERR2230105.contigs.RAST.CDS.2770 or ERR2230105.contigs.RAST.CDS.962) and ERR2230105.contigs.RAST.CDS.964

51. ribonucleoside-triphosphate reductase (ATP) (RNTR1), EC 1.17.4.2
   ATP + Reduced thioredoxin -> dATP + H2O + Oxidized thioredoxin  (cytosol)
   Genes: ERR2230105.contigs.RAST.CDS.1244

52. ribonucleoside-triphosphate reductase (GTP) (RNTR2), EC 1.17.4.2
   GTP + Reduced thioredoxin -> dGTP + H2O + Oxidized thioredoxin  (cytosol)
   Genes: ERR2230105.contigs.RAST.CDS.1244

53. Thymidine Kinase (ATP:Thymidine) (TMDK1), EC 2.7.1.145, 2.7.1.21
   ATP + Thymidine -> ADP + dTMP + H+  (cytosol)
   Genes: ERR2230105.contigs.RAST.CDS.1781

54. uridylate kinase (UMP) (URIDK1), EC 2.7.4.22
   ATP + UMP -> ADP + UDP  (cytosol)

55. ITPcytidine 5-phosphotransferase (CYTDK3), EC 2.7.4.14
   Cytidine + ITP(3-) -> CMP + H+ + IDP(3-)  (cytosol)
   Genes: ERR2230105.contigs.RAST.CDS.2710

56. Nucleoside-Diphosphate Kinase (ATP:IDP) (NDPK9), EC 2.7.4.6
   ATP + IDP(3-) <-> ADP + ITP(3-)  (cytosol)
   Genes: ERR2230105.contigs.RAST.CDS.897

57. Deoxyadenosine Deaminase (DADA), EC 3.5.4.4
   2-deoxyadenosine + H2O + H+ -> Deoxyinosine + Ammonium  (cytosol)
   Genes: ERR2230105.contigs.RAST.CDS.290

58. Deoxyadenosine Kinase (DADNK), EC 2.7.1.145, 2.7.1.74, 2.7.1.76
   ATP + 2-deoxyadenosine -> ADP + dAMP(2-) + H+  (cytosol)
   Genes: ERR2230105.contigs.RAST.CDS.654 and ERR2230105.contigs.RAST.CDS.654

59. 5-Nucleotidase (dAMP) (NTD6), EC 3.1.3.5, 3.1.3.89
   dAMP(2-) + H2O -> 2-deoxyadenosine + phosphate  (cytosol)
   Genes: ERR2230105.contigs.RAST.CDS.1407

60. 5-Nucleotidase (dGMP) (NTD8), EC 3.1.3.5, 3.1.3.89
   dGMP + H2O -> Deoxyguanosine + phosphate  (cytosol)
   Genes: ERR2230105.contigs.RAST.CDS.1407

61. ATP:Deoxyguanosine 5-Phosphotransferase (r0456), EC 2.7.1.113
   ATP + Deoxyguanosine -> ADP + dGMP + H+  (cytosol)
   Genes: ERR2230105.contigs.RAST.CDS.654 and ERR2230105.contigs.RAST.CDS.654